Organism: 'Nostoc azollae' 0708. Proteins placed by automatic annotation (unreviewed entries).

Sub-pathway: S-adenosyl-L-methionine from L-methionine
Step 1 of 1: methionine adenosyltransferase (EC 2.5.1.6). Genes: metK (Aazo_4838, D7DYB3)
  L-methionine + ATP + H2O = S-adenosyl-L-methionine + phosphate + diphosphate [RHEA:21080]

Pathway: S-adenosyl-L-methionine biosynthesis (amino-acid biosynthesis) in 'Nostoc azollae' 0708.
